Organism: Onychorhynchus coronatus. Proteins placed by automatic annotation (unreviewed entries).

Member: [heparan sulfate]-glucosamine N-sulfotransferase (EC 2.8.2.8). Genes: Ndst1 (ONYCOR_R09008, A0A7K5ZC03)
  alpha-D-glucosaminyl-[heparan sulfate](n) + 3'-phosphoadenylyl sulfate = N-sulfo-alpha-D-glucosaminyl-[heparan sulfate](n) + adenosine 3',5'-bisphosphate + 2 H(+) [RHEA:21980]
Member: protein xylosyltransferase (EC 2.4.2.26). Genes: Xylt2 (ONYCOR_R05952, A0A7K5ZH69), Xylt1 (ONYCOR_R06729, A0A7K6A3E0)
  L-seryl-[protein] + UDP-alpha-D-xylose = 3-O-(beta-D-xylosyl)-L-seryl-[protein] + UDP + H(+) [RHEA:50192]
Other members. Genes: Ndst2 (ONYCOR_R04390, A0A7K5ZAZ9), Ndst3 (ONYCOR_R13165, A0A7K5ZY69), Ndst4 (ONYCOR_R06579, A0A7K5ZYC6)

Pathway: heparan sulfate biosynthesis (glycan metabolism) in Onychorhynchus coronatus.
